Pentose and glucuronate interconversions - Pseudomonas rhodesiae
KEGG pathway prx00040
Organism: Pseudomonas rhodesiae (Prokaryotes > Bacteria > other Gammaproteobacteria > Pseudomonas)
Projected from a reference pathway through KEGG orthologs, so not all of it need apply to this organism.
Class: Metabolism > Carbohydrate metabolism

Reactions:
UDP-glucose <=> UDP-glucuronate. UDP-glucose + H2O + 2 NAD+ <=> UDP-glucuronate + 2 NADH + 2 H+ (R00286, EC 1.1.1.22). Catalysed by UDPglucose 6-dehydrogenase: HRH33_14025.
D-Xylulose <=> D-Xylulose 5-phosphate. ATP + D-Xylulose <=> ADP + D-Xylulose 5-phosphate (R01639, EC 2.7.1.17). Catalysed by xylulokinase: xylB (HRH33_12510), xylB (HRH33_13925).
D-Glucose 1-phosphate => UDP-glucose. UTP + D-Glucose 1-phosphate <=> Diphosphate + UDP-glucose (R00289, EC 2.7.7.9). Catalysed by UTP--glucose-1-phosphate uridylyltransferase: galU (HRH33_14260).
D-Xylose => D-Xylonolactone. D-Xylose + NAD+ <=> D-Xylonolactone + NADH + H+ (R01429, EC 1.1.1.175). Catalysed by D-xylose 1-dehydrogenase: HRH33_11340.
2,5-Dioxopentanoate => 2-Oxoglutarate. 2,5-Dioxopentanoate + NADP+ + H2O <=> 2-Oxoglutarate + NADPH + H+ (R00264, EC 1.2.1.26). Catalysed by 2,5-dioxopentanoate dehydrogenase: HRH33_11305.
2,5-Dioxopentanoate => 2-Oxoglutarate. 2,5-Dioxopentanoate + NAD+ + H2O <=> 2-Oxoglutarate + NADH + H+ (R11768, EC 1.2.1.-). Catalysed by alpha-ketoglutaric semialdehyde dehydrogenase: HRH33_05140.
D-Xylose <=> D-Xylulose (R01432, EC 5.3.1.5). Catalysed by xylose isomerase: xylA (HRH33_11245).
D-Ribulose 5-phosphate <=> D-Xylulose 5-phosphate (R01529, EC 5.1.3.1). Catalysed by ribulose-phosphate 3-epimerase: rpe (HRH33_24380).
D-Ribulose 1-phosphate <=> Glycerone phosphate + Glycolaldehyde (R12696, EC 4.1.2.17). Catalysed by L-fuculose-phosphate aldolase: HRH33_07810.
